Organism: Pontibacter arcticus. Proteins placed by automatic annotation (unreviewed entries).

Sub-pathway: UDP-alpha-D-glucuronate from UDP-alpha-D-glucose
Step 1 of 1: UDP-glucose 6-dehydrogenase (EC 1.1.1.22). Genes: DP923_10505 (A0A364RCZ3)
  UDP-alpha-D-glucose + 2 NAD(+) + H2O = UDP-alpha-D-glucuronate + 2 NADH + 3 H(+) [RHEA:23596]

Pathway: UDP-alpha-D-glucuronate biosynthesis (nucleotide-sugar biosynthesis) in Pontibacter arcticus.
